AGORA2 Streptococcus pleomorphus DSM 20574: Pentose phosphate pathway
Organism: Streptococcus pleomorphus DSM 20574
19 reactions and 28 genes.

reaction | equation | compartment | EC | gene rule | PMID
DRBK: Deoxyribokinase | ATP + 2-deoxy-D-ribose => 2-deoxy-D-ribose 5-phosphate(2-) + ADP + H+ | cytosol | 2.7.1.15 | g.207294.CDS.1922 or g.207294.CDS.1795 | -
DRPAr: 2-Deoxy-D-ribose-5-phosphate acetaldehyde-lyase | 2-deoxy-D-ribose 5-phosphate(2-) <=> Acetaldehyde + Glyceraldehyde 3-phosphate | cytosol | 4.1.2.4 | g.207294.CDS.1306 or g.207294.CDS.1314 or g.207294.CDS.1566 | -
EDA_R: 2-dehydro-3-deoxy-D-gluconate-6-phosphate | 2-Dehydro-3-deoxy-D-gluconate 6-phosphate <=> Glyceraldehyde 3-phosphate + Pyruvate | cytosol | 4.1.2.14 | (g.207294.CDS.1222 or g.207294.CDS.1355) and (g.207294.CDS.1222 or g.207294.CDS.1355) | -
TALA: Transaldolase | Glyceraldehyde 3-phosphate + Sedoheptulose 7-phosphate <=> D-Erythrose 4-phosphate + D-Fructose 6-phosphate | cytosol | 2.2.1.2 | g.207294.CDS.1625 | -
FBA3: Sedoheptulose 1,7-bisphosphate D-glyceraldehyde-3-phosphate-lyase | Sedoheptulose 1,7-bisphosphate <=> Dihydroxyacetone phosphate + D-Erythrose 4-phosphate | cytosol | 4.1.2.13 | g.207294.CDS.1593 or g.207294.CDS.1062 | -
TKT2: Transketolase | D-Erythrose 4-phosphate + D-xylulose 5-phosphate(2-) <=> D-Fructose 6-phosphate + Glyceraldehyde 3-phosphate | cytosol | 2.2.1.1 | (g.207294.CDS.1917 or g.207294.CDS.1939 or g.207294.CDS.1826 or g.207294.CDS.1350) or g.207294.CDS.1668 | -
TKT1: Transketolase | alpha-D-Ribose 5-phosphate + D-xylulose 5-phosphate(2-) <=> Glyceraldehyde 3-phosphate + Sedoheptulose 7-phosphate | cytosol | 2.2.1.1 | (g.207294.CDS.1350 or g.207294.CDS.1917 or g.207294.CDS.1939 or g.207294.CDS.1826) or g.207294.CDS.1668 | -
PFK_3: ATPSedoheptulose 7-phosphate 1-phosphotransferase | ATP + Sedoheptulose 7-phosphate => ADP + H+ + Sedoheptulose 1,7-bisphosphate | cytosol | 2.7.1.11 | g.207294.CDS.972 | -
r0570: 2-Deoxy-D-Ribose 1-Phosphate 1, 5-Phosphomutase Ec:5.4.2.7 | 2-Deoxy-D-ribose 1-phosphate <=> 2-deoxy-D-ribose 5-phosphate(2-) | cytosol | 5.4.2.7 | g.207294.CDS.257 | -
G6PBDH: beta-D-Glucose-6-phosphateNADP+ 1-oxoreductase | beta-D-glucose 6-phosphate + NADP+ <=> 6-phospho-D-glucono-1,5-lactone + H+ + NADPH | cytosol | 1.1.1.49 | g.207294.CDS.609 | -
PGL: 6-Phosphogluconolactonase | 6-phospho-D-glucono-1,5-lactone + H2O => 6-Phospho-D-gluconate + H+ | cytosol | 3.1.1.31 | g.207294.CDS.903 | -
GND: Phosphogluconate Dehydrogenase | 6-Phospho-D-gluconate + NADP+ => CO2 + NADPH + D-ribulose 5-phosphate(2-) | cytosol | 1.1.1.351, 1.1.1.44 | g.207294.CDS.525 | -
RPE: Ribulose 5-Phosphate 3-Epimerase | D-ribulose 5-phosphate(2-) <=> D-xylulose 5-phosphate(2-) | cytosol | 5.1.3.1 | (g.207294.CDS.259 or g.207294.CDS.1805 or g.207294.CDS.1345) or (g.207294.CDS.1880 or g.207294.CDS.69) | -
RPI: Ribose-5-Phosphate Isomerase | alpha-D-Ribose 5-phosphate <=> D-ribulose 5-phosphate(2-) | cytosol | 5.3.1.6 | g.207294.CDS.1100 or g.207294.CDS.1391 | -
GND2: phosphogluconate dehydrogenase, NAD-dependent | 6-Phospho-D-gluconate + NAD+ => CO2 + NADH + D-ribulose 5-phosphate(2-) | cytosol | - | g.207294.CDS.525 | -
G6PDH2: glucose 6-phosphate dehydrogenase | D-Glucose 6-phosphate + NADP+ => 6-phospho-D-glucono-1,5-lactone + H+ + NADPH | cytosol | - | g.207294.CDS.609 | -
PPM: Phosphopentomutase | alpha-D-Ribose 1-phosphate <=> alpha-D-Ribose 5-phosphate | cytosol | 5.4.2.-, 5.4.2.2, 5.4.2.7 | g.207294.CDS.257 | -
PRPPS: Phosphoribosylpyrophosphate Synthetase | ATP + alpha-D-Ribose 5-phosphate <=> AMP + H+ + 5-Phospho-alpha-D-ribose 1-diphosphate | cytosol | 2.7.6.1 | g.207294.CDS.1726 | -
RBK: Ribokinase | ATP + D-ribose => ADP + H+ + alpha-D-Ribose 5-phosphate | cytosol | 2.7.1.15 | g.207294.CDS.1795 or g.207294.CDS.1922 | -

Genes: g.207294.CDS.1922, g.207294.CDS.1795, g.207294.CDS.1306, g.207294.CDS.1314, g.207294.CDS.1566, g.207294.CDS.1222, g.207294.CDS.1355, g.207294.CDS.1593, g.207294.CDS.1062, g.207294.CDS.609, g.207294.CDS.525, g.207294.CDS.972, g.207294.CDS.903, g.207294.CDS.257, g.207294.CDS.1726, g.207294.CDS.259, g.207294.CDS.1805, g.207294.CDS.1345, g.207294.CDS.1880, g.207294.CDS.69, g.207294.CDS.1100, g.207294.CDS.1391, g.207294.CDS.1625, g.207294.CDS.1350, g.207294.CDS.1917, g.207294.CDS.1939, g.207294.CDS.1826, g.207294.CDS.1668